Hexose metabolism in Gasterosteus aculeatus aculeatus

Class: Carbohydrate metabolism. Proteins placed by automatic annotation (unreviewed entries).

Member: aldose 1-epimerase (EC 5.1.3.3). Genes: ENSGACG00000002489.2 (G3ND56)
  alpha-D-glucose = beta-D-glucose [RHEA:10264]
  alpha-D-galactose = beta-D-galactose [RHEA:28675]
Member: hexokinase (EC 2.7.1.1); glucokinase (EC 2.7.1.2). Genes: ENSGACG00000020803.2 (G3QC88)
  D-glucose + ATP = D-glucose 6-phosphate + ADP + H(+) [RHEA:17825]
  a D-hexose + ATP = a D-hexose 6-phosphate + ADP + H(+) [RHEA:22740]
Member: hexokinase (EC 2.7.1.1); glucokinase (EC 2.7.1.2). Genes: ENSGACG00000013109.2 (G3PIF2), ENSGACG00000016082.2 (G3PUC9), ENSGACG00000016084.2 (G3PUF3), ENSGACG00000019782.2 (G3Q8D0)
  D-glucose + ATP = D-glucose 6-phosphate + ADP + H(+) [RHEA:17825]
  a D-hexose + ATP = a D-hexose 6-phosphate + ADP + H(+) [RHEA:22740]
  D-fructose + ATP = D-fructose 6-phosphate + ADP + H(+) [RHEA:16125]
Member: hexokinase (EC 2.7.1.1); glucokinase (EC 2.7.1.2). Genes: ENSGACG00000004420.2 (G3NKJ5)
  D-glucose + ATP = D-glucose 6-phosphate + ADP + H(+) [RHEA:17825]
  a D-hexose + ATP = a D-hexose 6-phosphate + ADP + H(+) [RHEA:22740]
  D-fructose + ATP = D-fructose 6-phosphate + ADP + H(+) [RHEA:16125]
  D-mannose + ATP = D-mannose 6-phosphate + ADP + H(+) [RHEA:11028]
